Glycine biosynthesis in Rhodoplanes serenus

Class: Amino-acid biosynthesis. Proteins placed by automatic annotation (unreviewed entries).

Sub-pathway: glycine from L-serine
Step 1 of 1: glycine hydroxymethyltransferase (EC 2.1.2.1). Genes: glyA2 (RHODGE_RHODGE_02512, A0A3S4FDA1)
  (6R)-5,10-methylene-5,6,7,8-tetrahydrofolate + glycine + H2O = (6S)-5,6,7,8-tetrahydrofolate + L-serine [RHEA:15481]
